One subsystem of 2775496.3 (emmamglass/ProbioticsAndWomensHealth), a genome-scale metabolic model of Mycobacterium senriense: 27 reactions and 69 genes.
The model file names no subsystems; reactions are grouped by the subsystem or pathway that their identifiers have in BiGG, VMH, KEGG or MetaCyc, so a group may be only a fragment of its pathway.
Identifiers like thb:N186_01500 are KEGG genes, often of other species, which seem to stand in for this genome's matching genes.

- S-Adenosyl-L-methionine + 2-Polyprenyl-6-methoxy-1,4-benzoquinone <=> 2-Polyprenyl-3-methyl-6-methoxy-1,4-benzoquinone + S-Adenosyl-homocysteine + H+ in the cytosol. R08774 (EC 2.1.1.201), encoded by thb:N186_01500 or mba:Mbar_A0008 or toh:BCB71_05520 or mma:MM_2332 or lxl:KDY119_02668 or thef:E1B22_09945 or mchi:AN480_14755 or mpa:MAP_3074 or noa:BKM31_30200 or dov:DSCO28_40160 or mid:MIP_06787 or taq:TO73_2112 or noz:DMB37_36850 or nsl:BOX37_08445.
- 2dmmq7 + S-Adenosyl-L-methionine <=> mql7 + S-Adenosyl-homocysteine + H+ in the cytosol. S-Adenosyl-L-Methione:Demethylmenaquinone Methyltransferase (EC 2.1.1.163), encoded by thb:N186_01500 or mba:Mbar_A0008 or toh:BCB71_05520 or mma:MM_2332 or lxl:KDY119_02668 or thef:E1B22_09945 or mchi:AN480_14755 or mpa:MAP_3074 or noa:BKM31_30200 or dov:DSCO28_40160 or mid:MIP_06787 or taq:TO73_2112 or noz:DMB37_36850 or nsl:BOX37_08445.
- Demethylmenaquinol + S-Adenosyl-L-methionine <=> Menaquinol + S-Adenosyl-homocysteine + H+ in the cytosol. S-adenosyl-L-methione:demethylmenaquinol methyltransferase (EC 2.1.1.163), encoded by thb:N186_01500 or mba:Mbar_A0008 or toh:BCB71_05520 or mma:MM_2332 or lxl:KDY119_02668 or thef:E1B22_09945 or mchi:AN480_14755 or mpa:MAP_3074 or noa:BKM31_30200 or dov:DSCO28_40160 or mid:MIP_06787 or taq:TO73_2112 or noz:DMB37_36850 or nsl:BOX37_08445.
- 2-Octaprenyl-3-methyl-5-hydroxy-6-methoxy-1,4-benzoquinone + S-Adenosyl-L-methionine <=> Ubiquinone-8 + S-Adenosyl-homocysteine + 3 H+ in the cytosol. R05614 (EC 2.1.1.64), encoded by awa:AA650_04290 or shum:STHU_13370 or chn:A605_06570 or dma:DMR_39330 or ccn:H924_05950 or psey:GU243_04755 or mtw:CQW49_20520 or rep:IE4803_CH03439 or byi:BYI23_C011930 or nde:NIDE2992 or ipa:Isop_1577 or cbu:CBU_0350.
- 2-Octaprenyl-6-hydroxyphenol + S-Adenosyl-L-methionine <=> 2-Octaprenyl-6-methoxyphenol + S-Adenosyl-homocysteine + H+ in the cytosol. S-Adenosyl-L-Methionine:3-(All-Trans-Octaprenyl)Benzene-1,2-Diol 2-O-Methyltransferase (EC 2.1.1.222), encoded by awa:AA650_04290 or shum:STHU_13370 or chn:A605_06570 or dma:DMR_39330 or ccn:H924_05950 or psey:GU243_04755 or mtw:CQW49_20520 or rep:IE4803_CH03439 or byi:BYI23_C011930 or nde:NIDE2992 or ipa:Isop_1577 or cbu:CBU_0350.
- 3-Polyprenylcatechol + S-Adenosyl-L-methionine <=> 2-Polyprenyl-6-methoxyphenol + S-Adenosyl-homocysteine + H+ in the cytosol. S-Adenosyl-L-Methionine:3-Polyprenylcatechol 1-O-Methyltransferase; (EC 2.1.1.-, 2.1.1.222), encoded by awa:AA650_04290 or shum:STHU_13370 or chn:A605_06570 or dma:DMR_39330 or ccn:H924_05950 or psey:GU243_04755 or mtw:CQW49_20520 or rep:IE4803_CH03439 or byi:BYI23_C011930 or nde:NIDE2992 or ipa:Isop_1577 or cbu:CBU_0350.
- 2-Polyprenyl-3-methyl-5-hydroxy-6-methoxy-1,4-benzoquinone + S-Adenosyl-L-methionine <=> Q + S-Adenosyl-homocysteine in the cytosol. R08781 (EC 2.1.1.114, 2.1.1.64), encoded by awa:AA650_04290 or shum:STHU_13370 or chn:A605_06570 or dma:DMR_39330 or ccn:H924_05950 or psey:GU243_04755 or mtw:CQW49_20520 or rep:IE4803_CH03439 or byi:BYI23_C011930 or nde:NIDE2992 or ipa:Isop_1577 or cbu:CBU_0350.
- NADH + H+ + mql7 <=> NAD + Menaquinol in the cytosol. Nadh:Menaquinone Oxidoreductase (EC 1.6.5.2), encoded by mpt:Mpe_A2684 or sro:Sros_2210 or bsd:BLASA_0628 or salu:DC74_7966 or muz:H4N58_00355 or myo:OEM_37320 or dat:HRM2_16600 or emg:BBD33_11400 or esj:SJ05684_b55300 or mmal:CKJ54_23590 or mmm:W7S_08045.
- NADPH + O2 + 2-Polyprenyl-3-methyl-6-methoxy-1,4-benzoquinone <=> 2-Polyprenyl-3-methyl-5-hydroxy-6-methoxy-1,4-benzoquinone + H2O + NADP in the cytosol. R08775 (EC 1.14.13.-), encoded by psuw:WQ53_11870.
- 2-Octaprenyl-6-methoxy-1,4-benzoquinone + S-Adenosyl-L-methionine => 2-Octaprenyl-3-methyl-6-methoxy-1,4-benzoquinone + S-Adenosyl-homocysteine + H+ in the cytosol. rxn03397_c (EC 2.1.1.201), encoded by thb:N186_01500 or mba:Mbar_A0008 or toh:BCB71_05520 or mma:MM_2332 or lxl:KDY119_02668 or thef:E1B22_09945 or mchi:AN480_14755 or mpa:MAP_3074 or noa:BKM31_30200 or dov:DSCO28_40160 or mid:MIP_06787 or taq:TO73_2112 or noz:DMB37_36850 or nsl:BOX37_08445.
- NADPH + O2 + 3 H+ + 2-Octaprenyl-3-methyl-6-methoxy-1,4-benzoquinone => 2-Octaprenyl-3-methyl-5-hydroxy-6-methoxy-1,4-benzoquinone + H2O + NADP in the cytosol. 2-Octaprenyl-3-Methyl-6-Methoxy-1,4-Benzoquinone ,Nadph2:Oxygen Oxidoreductase (EC 1.14.13.-), encoded by psuw:WQ53_11870.
- L-Tyrosine + 2-Oxoglutarate <=> p-hydroxyphenylpyruvate + L-Glutamate in the cytosol. Tyrosine Transaminase (EC 2.6.1.1, 2.6.1.5, 2.6.1.57), encoded by mchi:AN480_15770 or mir:OCQ_21050 or dge:Dgeo_1627 or mter:4434518_03288 or mmal:CKJ54_01200.
- O2 + p-hydroxyphenylpyruvate => CO2 + Homogentisate in the cytosol. 4-Hydroxyphenylpyruvate-Dioxygenase-Rxn.E (EC 1.13.11.27), encoded by tbc:A0O31_00105.
- 2-Methyl-6-phytylquinol + S-Adenosyl-L-methionine => 2,3-Dimethyl-5-phytylquinol + S-Adenosyl-homocysteine + H+ in the cytosol. R07501 (EC 2.1.1.-, 2.1.1.295), encoded by hjo:AY555_10960 or vap:Vapar_5778.
- delta-Tocopherol + S-Adenosyl-L-methionine => beta-Tocopherol + S-Adenosyl-homocysteine + H+ in the cytosol. RXN-2562 (EC 2.1.1.95), encoded by spht:K426_22279 or cman:A9D14_18045 or sphb:EP837_02656 or moc:BB934_00915 or cig:E7741_08695 or ery:CP97_05405.
- gamma-Tocopherol + S-Adenosyl-L-methionine => Vitamin E + S-Adenosyl-homocysteine + H+ in the cytosol. S-adenosyl-L-methionine:gamma-tocopherol 5-O-methyltransferase (EC 2.1.1.95), encoded by spht:K426_22279 or cman:A9D14_18045 or sphb:EP837_02656 or moc:BB934_00915 or cig:E7741_08695 or ery:CP97_05405.
- 4-Hydroxybenzoyl-CoA + H2O => 4-Hydroxybenzoate + CoA + H+ in the cytosol. 4-Hydroxybenzoyl-CoA hydrolase (EC 3.1.2.23), encoded by halo:BWR19_09250 or mico:GDR74_09785.
- Chorismate <=> Isochorismate in the cytosol. Menf (EC 5.4.4.2, 5.4.99.6), encoded by mmm:W7S_20050.
- Isochorismate + 2-Oxoglutarate + H+ => CO2 + 2-Succinyl-5-enolpyruvyl-6-hydroxy-3-cyclohexene-1-carboxylate in the cytosol. Sephchc Synthase (EC 2.2.1.9), encoded by mmal:CKJ54_21305.
- 2-Succinyl-5-enolpyruvyl-6-hydroxy-3-cyclohexene-1-carboxylate => Pyruvate + SHCHC in the cytosol. 5-Enolpyruvoyl-6-Hydroxy-2-Succinylcyclohex-3-Ene-1-Carboxylate Pyruvate-Lyase [(1R,6R)-6-Hydroxy-2-Succinylcyclohexa-2,4-Diene-1-Carboxylate-Forming] (EC 4.2.99.20), encoded by sje:AAV35_004060 or plat:C6W10_30425 or gct:GC56T3_0613.
- SHCHC => Succinylbenzoate + H2O in the cytosol. (1R,6R)-6-hydroxy-2-succinylcyclohexa-2,4-diene-1-carboxylate hydrolyase (2-succinylbenzoate-forming) (EC 4.2.1.113), encoded by mli:MULP_00927 or mid:MIP_06795.
- Succinylbenzoate + ATP + CoA => Succinylbenzoyl-CoA + PPi + AMP + H+ in the cytosol. O-Succinylbenzoate:CoA ligase (AMP-forming) (EC 6.2.1.26), encoded by tbh:Tbon_12790 or mmal:CKJ54_21385.
- Succinylbenzoyl-CoA + H+ <=> 1,4-Dihydroxy-2-naphthoyl-CoA + H2O in the cytosol. Naphthoate Synthase (EC 4.1.3.36), encoded by mmal:CKJ54_21355.
- H2O + 1,4-Dihydroxy-2-naphthoyl-CoA => CoA + H+ + 1-4-Dihydroxy-2-naphthoate in the cytosol. 1,4-dihydroxy-2-naphthoyl-CoA hydrolase (EC 3.1.2.28), encoded by acto:C3V41_03775 or nod:FOH10_06360 or mit:OCO_26990.
- 1-4-Dihydroxy-2-naphthoate + Phytyl diphosphate => Demethylphylloquinone + CO2 + PPi + 2 H+ in the cytosol. rxn04673 (EC 2.5.1.-), encoded by mia:OCU_44740.
- Demethylphylloquinone + S-Adenosyl-L-methionine => Vitamin K1 + S-Adenosyl-homocysteine + H+ in the cytosol. rxn04674 (EC 2.1.1.163), encoded by thb:N186_01500 or mba:Mbar_A0008 or toh:BCB71_05520 or mma:MM_2332 or lxl:KDY119_02668 or thef:E1B22_09945 or mchi:AN480_14755 or mpa:MAP_3074 or noa:BKM31_30200 or dov:DSCO28_40160 or mid:MIP_06787 or taq:TO73_2112 or noz:DMB37_36850 or nsl:BOX37_08445.
- 2-Polyprenylphenol + CO2 <=> 4-Hydroxy-3-polyprenylbenzoate + H+ in the cytosol. 4-hydroxy-3-polyprenylbenzoate carboxy-lyase (EC 4.1.1.-), encoded by bsym:CIT39_03230.

Genes: mli:MULP_00927, mid:MIP_06795, thb:N186_01500, mba:Mbar_A0008, toh:BCB71_05520, mma:MM_2332, lxl:KDY119_02668, thef:E1B22_09945, mchi:AN480_14755, mpa:MAP_3074, noa:BKM31_30200, dov:DSCO28_40160, mid:MIP_06787, taq:TO73_2112, noz:DMB37_36850, nsl:BOX37_08445, mchi:AN480_15770, mir:OCQ_21050, dge:Dgeo_1627, mter:4434518_03288, mmal:CKJ54_01200, awa:AA650_04290, shum:STHU_13370, chn:A605_06570, dma:DMR_39330, ccn:H924_05950, psey:GU243_04755, mtw:CQW49_20520, rep:IE4803_CH03439, byi:BYI23_C011930, nde:NIDE2992, ipa:Isop_1577, cbu:CBU_0350, mia:OCU_44740, sje:AAV35_004060, plat:C6W10_30425, gct:GC56T3_0613, hjo:AY555_10960, vap:Vapar_5778, spht:K426_22279, cman:A9D14_18045, sphb:EP837_02656, moc:BB934_00915, cig:E7741_08695, ery:CP97_05405, mmal:CKJ54_21305, mmal:CKJ54_21355, mpt:Mpe_A2684, sro:Sros_2210, bsd:BLASA_0628, salu:DC74_7966, muz:H4N58_00355, myo:OEM_37320, dat:HRM2_16600, emg:BBD33_11400, esj:SJ05684_b55300, mmal:CKJ54_23590, mmm:W7S_08045, acto:C3V41_03775, nod:FOH10_06360, mit:OCO_26990, halo:BWR19_09250, mico:GDR74_09785, tbh:Tbon_12790, mmal:CKJ54_21385, mmm:W7S_20050, tbc:A0O31_00105, psuw:WQ53_11870, bsym:CIT39_03230

Subsystem: Ubiquinone and other terpenoid-quinone biosynthesis